One subsystem of AGORA2 Enterobacter cloacae ERR2221157, a genome-scale metabolic model of Enterobacter cloacae ERR2221157, version 2.01: 396 reactions (part 2 of 2).

198. Glycyl-L-glutamate diffusion extracellular to periplasm
   Glycyl-L-glutamate [extracellular space] <-> Glycyl-L-glutamate [periplasm]

199. Glycyl-L-glutamate transport via ABC system, periplasmatic
   ATP [cytosol] + Glycyl-L-glutamate [periplasm] + H2O [cytosol] -> ADP [cytosol] + Glycyl-L-glutamate [cytosol] + H+ [cytosol] + phosphate [cytosol]

200. Glycylleucine diffusion extracellular to periplasm
   Glycylleucine [extracellular space] <-> Glycylleucine [periplasm]

201. Transport of Glycylleucine by the Apical Pept1 Amino Acid Transporters, periplasmatic
   Glycylleucine [periplasm] + H+ [periplasm] -> Glycylleucine [cytosol] + H+ [cytosol]

202. Glycyl-L-methionine diffusion extracellular to periplasm
   Glycyl-L-methionine [extracellular space] <-> Glycyl-L-methionine [periplasm]

203. Glycyl-L-methionine transport via ABC system, periplasmatic
   ATP [cytosol] + Glycyl-L-methionine [periplasm] + H2O [cytosol] -> ADP [cytosol] + Glycyl-L-methionine [cytosol] + H+ [cytosol] + phosphate [cytosol]

204. Glycylphenylalanine diffusion extracellular to periplasm
   Glycylphenylalanine [extracellular space] <-> Glycylphenylalanine [periplasm]

205. Glycyl-L-phenylalanine transport via ABC system, periplasmatic
   ATP [cytosol] + Glycylphenylalanine [periplasm] + H2O [cytosol] -> ADP [cytosol] + Glycylphenylalanine [cytosol] + H+ [cytosol] + phosphate [cytosol]

206. Glycylproline diffusion extracellular to periplasm
   Glycylproline [extracellular space] <-> Glycylproline [periplasm]

207. Glycyl-L-proline transport via ABC system, periplasmatic
   ATP [cytosol] + Glycylproline [periplasm] + H2O [cytosol] -> ADP [cytosol] + Glycylproline [cytosol] + H+ [cytosol] + phosphate [cytosol]

208. Glycyl-L-tyrosine diffusion extracellular to periplasm
   Glycyl-L-tyrosine [extracellular space] <-> Glycyl-L-tyrosine [periplasm]

209. Glycyl-L-tyrosine transport via ABC system, periplasmatic
   ATP [cytosol] + Glycyl-L-tyrosine [periplasm] + H2O [cytosol] -> ADP [cytosol] + Glycyl-L-tyrosine [cytosol] + H+ [cytosol] + phosphate [cytosol]

210. Glycine diffusion extracellular to periplasm
   Glycine [extracellular space] <-> Glycine [periplasm]

211. Glycine Reversible Transport via Proton Symport, periplasmatic
   Glycine [periplasm] + H+ [periplasm] <-> Glycine [cytosol] + H+ [cytosol]

212. Guanosine diffusion extracellular to periplasm
   Guanosine [extracellular space] <-> Guanosine [periplasm]

213. Guanosine Transport in via Proton Symport Reversible, periplasmatic
   Guanosine [periplasm] + H+ [periplasm] <-> Guanosine [cytosol] + H+ [cytosol]

214. Water diffusion extracellular to periplasm
   H2O [extracellular space] <-> H2O [periplasm]

215. H2O Transport via Diffusion, periplasmatic
   H2O [periplasm] <-> H2O [cytosol]

216. Hexadecanoate (n-C16:0) diffusion extracellular to periplasm
   Hexadecanoate (n-C16:0) [extracellular space] <-> Hexadecanoate (n-C16:0) [periplasm]

217. Hexadecanoate transport via proton symport, periplasmatic
   H+ [periplasm] + Hexadecanoate (n-C16:0) [periplasm] -> H+ [cytosol] + Hexadecanoate (n-C16:0) [cytosol]

218. hexanesulfonate diffusion extracellular to periplasm
   hexanesulfonate [extracellular space] <-> hexanesulfonate [periplasm]

219. hexanesulfonate transport via ABC system, periplasmatic
   ATP [cytosol] + H2O [cytosol] + hexanesulfonate [periplasm] -> ADP [cytosol] + H+ [cytosol] + hexanesulfonate [cytosol] + phosphate [cytosol]

220. Mercury (Hg+2) ABC transporter, periplasmatic
   ATP [cytosol] + H2O [cytosol] + Hg2+ [cytosol] -> ADP [cytosol] + H+ [cytosol] + Hg2+ [periplasm] + phosphate [cytosol]

221. Hg2+ diffusion extracellular to periplasm
   Hg2+ [extracellular space] <-> Hg2+ [periplasm]

222. L-histidine diffusion extracellular to periplasm
   L-histidine [extracellular space] <-> L-histidine [periplasm]

223. L-histidine transport via ABC system, periplasmatic, EC 3.6.3.21
   ATP [cytosol] + H2O [cytosol] + L-histidine [periplasm] -> ADP [cytosol] + H+ [cytosol] + L-histidine [cytosol] + phosphate [cytosol]

224. Hypoxanthine diffusion extracellular to periplasm
   Hypoxanthine [extracellular space] <-> Hypoxanthine [periplasm]

225. Hypoxanthine transport irreversible, periplasmatic
   Hypoxanthine [periplasm] -> Hypoxanthine [cytosol]

226. proton diffusion extracellular to periplasm
   H+ [extracellular space] <-> H+ [periplasm]

227. L-isoleucine diffusion extracellular to periplasm
   L-isoleucine [extracellular space] <-> L-isoleucine [periplasm]

228. L-isoleucine transport via ABC system, periplasmatic
   ATP [cytosol] + H2O [cytosol] + L-isoleucine [periplasm] -> ADP [cytosol] + H+ [cytosol] + L-isoleucine [cytosol] + phosphate [cytosol]

229. L-isoleucine reversible transport via proton symport, periplasmatic
   H+ [periplasm] + L-isoleucine [periplasm] <-> H+ [cytosol] + L-isoleucine [cytosol]

230. Inosine diffusion extracellular to periplasm
   Inosine [extracellular space] <-> Inosine [periplasm]

231. Inosine Transport in via Proton Symport, Reversible, periplasmatic
   H+ [periplasm] + Inosine [periplasm] <-> H+ [cytosol] + Inosine [cytosol]

232. Isethionic acid diffusion extracellular to periplasm
   Isethionic acid [extracellular space] <-> Isethionic acid [periplasm]

233. isethionate transport via ABC system, periplasmatic
   ATP [cytosol] + H2O [cytosol] + Isethionic acid [periplasm] -> ADP [cytosol] + H+ [cytosol] + Isethionic acid [cytosol] + phosphate [cytosol]

234. potassium diffusion extracellular to periplasm
   potassium [extracellular space] <-> potassium [periplasm]

235. potassium transport via uniport reversible (facilitated diffusion), periplasmatic
   potassium [periplasm] <-> potassium [cytosol]

236. potassium proton antiporter irreversible, periplasmatic
   H+ [periplasm] + potassium [cytosol] -> H+ [cytosol] + potassium [periplasm]

237. D-lactate diffusion extracellular to periplasm
   D-lactate [extracellular space] <-> D-lactate [periplasm]

238. D-Lactate Transport via Proton Symport, periplasmatic
   H+ [periplasm] + D-lactate [periplasm] <-> H+ [cytosol] + D-lactate [cytosol]

239. L-lactate diffusion extracellular to periplasm
   L-lactate [extracellular space] <-> L-lactate [periplasm]

240. L-Lactate Reversible Transport via Proton Symport, periplasmatic
   H+ [periplasm] + L-lactate [periplasm] <-> H+ [cytosol] + L-lactate [cytosol]

241. Lactose diffusion extracellular to periplasm
   Lactose [extracellular space] <-> Lactose [periplasm]

242. lactose transport via ABC system (import), periplasmatic
   ATP [cytosol] + H2O [cytosol] + Lactose [periplasm] -> ADP [cytosol] + H+ [cytosol] + Lactose [cytosol] + phosphate [cytosol]

243. Lactose transport via proton symport, periplasmatic
   H+ [periplasm] + Lactose [periplasm] <-> H+ [cytosol] + Lactose [cytosol]

244. L-cysteate(1-) diffusion extracellular to periplasm
   L-cysteate(1-) [extracellular space] <-> L-cysteate(1-) [periplasm]

245. L-cysteate transport via ABC system, periplasmatic
   L-cysteate(1-) [periplasm] + ATP [cytosol] + H2O [cytosol] -> L-cysteate(1-) [cytosol] + ADP [cytosol] + H+ [cytosol] + phosphate [cytosol]

246. L-leucine diffusion extracellular to periplasm
   L-leucine [extracellular space] <-> L-leucine [periplasm]

247. L-leucine transport via ABC system, periplasmatic
   ATP [cytosol] + H2O [cytosol] + L-leucine [periplasm] -> ADP [cytosol] + H+ [cytosol] + L-leucine [cytosol] + phosphate [cytosol]

248. L-leucine reversible transport via proton symport, periplasmatic
   H+ [periplasm] + L-leucine [periplasm] <-> H+ [cytosol] + L-leucine [cytosol]

249. L-lysine diffusion extracellular to periplasm
   L-lysine [extracellular space] <-> L-lysine [periplasm]

250. L-lysine transport via ABC system, periplasmatic, EC 3.6.3.21
   ATP [cytosol] + H2O [cytosol] + L-lysine [periplasm] -> ADP [cytosol] + H+ [cytosol] + L-lysine [cytosol] + phosphate [cytosol]

251. L-lysine reversible transport via proton symport, periplasmatic
   H+ [periplasm] + L-lysine [periplasm] <-> H+ [cytosol] + L-lysine [cytosol]

252. L-lysine transport out via proton antiport (cytoplasm to extracellular), periplasmatic
   H+ [periplasm] + L-lysine [cytosol] -> H+ [cytosol] + L-lysine [periplasm]

253. Maltohexaose diffusion extracellular to periplasm
   Maltohexaose [extracellular space] <-> Maltohexaose [periplasm]

254. maltohexaose transport via ABC system, periplasmatic
   ATP [cytosol] + H2O [cytosol] + Maltohexaose [periplasm] -> ADP [cytosol] + H+ [cytosol] + Maltohexaose [cytosol] + phosphate [cytosol]

255. maltotriose diffusion extracellular to periplasm
   maltotriose [extracellular space] <-> maltotriose [periplasm]

256. Maltotriose transport via ABC system, periplasmatic, EC 3.6.3
   ATP [cytosol] + H2O [cytosol] + maltotriose [periplasm] -> ADP [cytosol] + H+ [cytosol] + maltotriose [cytosol] + phosphate [cytosol]

257. Maltose diffusion extracellular to periplasm
   Maltose [extracellular space] <-> Maltose [periplasm]

258. maltose transport via ABC system, periplasmatic, EC 3.6.3.19
   ATP [cytosol] + H2O [cytosol] + Maltose [periplasm] -> ADP [cytosol] + H+ [cytosol] + Maltose [cytosol] + phosphate [cytosol]

259. maltose transport via PEP:Pyr PTS, periplasmatic
   Maltose [periplasm] + Phosphoenolpyruvate [cytosol] -> Maltose 6-phosphate [cytosol] + Pyruvate [cytosol]

260. (S)-malate(2-) diffusion extracellular to periplasm
   L-malate [extracellular space] <-> L-malate [periplasm]

261. Malate transport via proton symport (2 H), periplasmatic
   2 H+ [periplasm] + L-malate [periplasm] -> 2 H+ [cytosol] + L-malate [cytosol]

262. L-malate reversible transport via proton symport, periplasmatic
   H+ [periplasm] + L-malate [periplasm] <-> H+ [cytosol] + L-malate [cytosol]

263. D-Mannose 6-phosphate diffusion extracellular to periplasm
   D-Mannose 6-phosphate [extracellular space] <-> D-Mannose 6-phosphate [periplasm]

264. Mannose-6-phosphate transport via phosphate antiport, periplasmatic
   D-Mannose 6-phosphate [periplasm] + 2 phosphate [cytosol] -> D-Mannose 6-phosphate [cytosol] + 2 phosphate [periplasm]

265. mannotriose (beta-1,4) diffusion extracellular to periplasm
   mannotriose (beta-1,4) [extracellular space] <-> mannotriose (beta-1,4) [periplasm]

266. mannotriose transport via ABC transporter, periplasmatic
   ATP [cytosol] + H2O [cytosol] + mannotriose (beta-1,4) [periplasm] -> ADP [cytosol] + H+ [cytosol] + mannotriose (beta-1,4) [cytosol] + phosphate [cytosol]

267. D-Mannose diffusion extracellular to periplasm
   D-Mannose [extracellular space] <-> D-Mannose [periplasm]

268. mannose transport via ABC transporter, periplasmatic
   ATP [cytosol] + H2O [cytosol] + D-Mannose [periplasm] -> ADP [cytosol] + H+ [cytosol] + D-Mannose [cytosol] + phosphate [cytosol]

269. D-mannose transport via PEP:Pyr PTS, periplasmatic
   D-Mannose [periplasm] + Phosphoenolpyruvate [cytosol] -> D-Mannose 6-phosphate [cytosol] + Pyruvate [cytosol]

270. Melibiose diffusion extracellular to periplasm
   Melibiose [extracellular space] <-> Melibiose [periplasm]

271. melibiose transport via ABC system (import), periplasmatic
   ATP [cytosol] + H2O [cytosol] + Melibiose [periplasm] -> ADP [cytosol] + H+ [cytosol] + Melibiose [cytosol] + phosphate [cytosol]

272. L-methionyl-L-alanine diffusion extracellular to periplasm
   L-methionyl-L-alanine [extracellular space] <-> L-methionyl-L-alanine [periplasm]

273. L-methionyl-L-alanine transport via ABC system, periplasmatic
   ATP [cytosol] + H2O [cytosol] + L-methionyl-L-alanine [periplasm] -> ADP [cytosol] + H+ [cytosol] + L-methionyl-L-alanine [cytosol] + phosphate [cytosol]

274. L-methionine-R-sulfoxide diffusion extracellular to periplasm
   L-methionine-R-sulfoxide [extracellular space] <-> L-methionine-R-sulfoxide [periplasm]

275. L-methionine R-oxide transport via ABC system, periplasmatic
   ATP [cytosol] + H2O [cytosol] + L-methionine-R-sulfoxide [periplasm] -> ADP [cytosol] + H+ [cytosol] + L-methionine-R-sulfoxide [cytosol] + phosphate [cytosol]

276. L-Methionine Sulfoxide diffusion extracellular to periplasm
   L-Methionine Sulfoxide [extracellular space] <-> L-Methionine Sulfoxide [periplasm]

277. L-methionine S-oxide transport via ABC system, periplasmatic
   ATP [cytosol] + H2O [cytosol] + L-Methionine Sulfoxide [periplasm] -> ADP [cytosol] + H+ [cytosol] + L-Methionine Sulfoxide [cytosol] + phosphate [cytosol]

278. D-Methionine diffusion extracellular to periplasm
   D-Methionine [extracellular space] <-> D-Methionine [periplasm]

279. D-methionine transport via ABC system, periplasmatic
   ATP [cytosol] + H2O [cytosol] + D-Methionine [periplasm] -> ADP [cytosol] + H+ [cytosol] + D-Methionine [cytosol] + phosphate [cytosol]

280. L-methionine diffusion extracellular to periplasm
   L-methionine [extracellular space] <-> L-methionine [periplasm]

281. L-methionine transport via ABC system, periplasmatic
   ATP [cytosol] + H2O [cytosol] + L-methionine [periplasm] -> ADP [cytosol] + H+ [cytosol] + L-methionine [cytosol] + phosphate [cytosol]

282. magnesium diffusion extracellular to periplasm
   magnesium [extracellular space] <-> magnesium [periplasm]

283. magnesium transport via ABC system, periplasmatic
   ATP [cytosol] + H2O [cytosol] + magnesium [periplasm] -> ADP [cytosol] + H+ [cytosol] + magnesium [cytosol] + phosphate [cytosol]

284. magnesium transport in/out via permease (no H+), periplasmatic
   magnesium [cytosol] <-> magnesium [periplasm]

285. Mn2+ diffusion extracellular to periplasm
   Mn2+ [extracellular space] <-> Mn2+ [periplasm]

286. manganese transport in via proton symport, periplasmatic
   H+ [periplasm] + Mn2+ [periplasm] -> H+ [cytosol] + Mn2+ [cytosol]

287. D-Mannitol diffusion extracellular to periplasm
   D-Mannitol [extracellular space] <-> D-Mannitol [periplasm]

288. mannitol transport via PEP:Pyr PTS, periplasmatic
   D-Mannitol [periplasm] + Phosphoenolpyruvate [cytosol] -> D-Mannitol 1-phosphate [cytosol] + Pyruvate [cytosol]

289. 3-(n-Morpholino)Propanesulfonic Acid diffusion extracellular to periplasm
   3-(n-Morpholino)Propanesulfonic Acid [extracellular space] <-> 3-(n-Morpholino)Propanesulfonic Acid [periplasm]

290. MOPS transport via ABC system, periplasmatic
   ATP [cytosol] + H2O [cytosol] + 3-(n-Morpholino)Propanesulfonic Acid [periplasm] -> ADP [cytosol] + H+ [cytosol] + 3-(n-Morpholino)Propanesulfonic Acid [cytosol] + phosphate [cytosol]

291. Menaquinone 8 diffusion extracellular to periplasm
   Menaquinone 8 [extracellular space] <-> Menaquinone 8 [periplasm]

292. methanesulfonate diffusion extracellular to periplasm
   methanesulfonate [extracellular space] <-> methanesulfonate [periplasm]

293. methanesulfonate transport via ABC system (periplasm), periplasmatic
   ATP [cytosol] + H2O [cytosol] + methanesulfonate [periplasm] -> ADP [cytosol] + H+ [cytosol] + methanesulfonate [cytosol] + phosphate [cytosol]

294. Sodium diffusion extracellular to periplasm
   Sodium [extracellular space] <-> Sodium [periplasm]

295. Sodium Proton Antiporter (H:Na Is 1:1), periplasmatic
   H+ [periplasm] + Sodium [cytosol] <-> H+ [cytosol] + Sodium [periplasm]

296. Transport of Ammonium ion, periplasmatic
   Ammonium [periplasm] <-> Ammonium [cytosol]

297. Ammonium diffusion extracellular to periplasm
   Ammonium [extracellular space] <-> Ammonium [periplasm]

298. nickel diffusion extracellular to periplasm
   nickel [extracellular space] <-> nickel [periplasm]

299. nickel transport via ABC system, periplasmatic
   ATP [cytosol] + H2O [cytosol] + nickel [periplasm] -> ADP [cytosol] + H+ [cytosol] + nickel [cytosol] + phosphate [cytosol]

300. NMN diffusion extracellular to periplasm
   NMN [extracellular space] <-> NMN [periplasm]

301. NMN permease, periplasmatic
   NMN [periplasm] -> NMN [cytosol]

302. Nitrite diffusion extracellular to periplasm
   Nitrite [extracellular space] <-> Nitrite [periplasm]

303. nitrite transport in via proton symport, reversible, periplasmatic
   H+ [periplasm] + Nitrite [periplasm] <-> H+ [cytosol] + Nitrite [cytosol]

304. Nitrate diffusion extracellular to periplasm
   Nitrate [extracellular space] <-> Nitrate [periplasm]

305. nitrate transport in via proton symport, periplasmatic
   H+ [periplasm] + Nitrate [periplasm] -> H+ [cytosol] + Nitrate [cytosol]

306. O2 transport in via diffusion, periplasmatic
   O2 [periplasm] -> O2 [cytosol]

307. O2 diffusion extracellular to periplasm
   O2 [extracellular space] <-> O2 [periplasm]

308. octadecanoate (n-C18:0) diffusion extracellular to periplasm
   octadecanoate (n-C18:0) [extracellular space] <-> octadecanoate (n-C18:0) [periplasm]

309. Octadecanoate transport via proton symport, periplasmatic
   H+ [periplasm] + octadecanoate (n-C18:0) [periplasm] -> H+ [cytosol] + octadecanoate (n-C18:0) [cytosol]

310. Oxalate secretion by diffusion, periplasmatic
   oxalate(2-) [cytosol] -> oxalate(2-) [periplasm]

311. oxalate(2-) diffusion extracellular to periplasm
   oxalate(2-) [extracellular space] <-> oxalate(2-) [periplasm]

312. Lead diffusion extracellular to periplasm
   Lead [extracellular space] <-> Lead [periplasm]

313. Lead (Pb+2) ABC transporter, periplasmatic
   ATP [cytosol] + H2O [cytosol] + Lead [cytosol] -> ADP [cytosol] + H+ [cytosol] + Lead [periplasm] + phosphate [cytosol]

314. Protoheme diffusion extracellular to periplasm
   Protoheme [extracellular space] <-> Protoheme [periplasm]

315. Heme transport via ABC system, periplasmatic
   ATP [cytosol] + H2O [cytosol] + Protoheme [periplasm] -> ADP [cytosol] + H+ [cytosol] + Protoheme [cytosol] + phosphate [cytosol]

316. L-phenylalanine diffusion extracellular to periplasm
   L-phenylalanine [extracellular space] <-> L-phenylalanine [periplasm]

317. L-phenylalanine reversible transport via proton symport, periplasmatic
   H+ [periplasm] + L-phenylalanine [periplasm] <-> H+ [cytosol] + L-phenylalanine [cytosol]

318. phosphate transport via ABC system, periplasmatic
   ATP [cytosol] + H2O [cytosol] + phosphate [periplasm] -> ADP [cytosol] + H+ [cytosol] + 2 phosphate [cytosol]

319. PIt6b irreversible, periplasmatic
   H+ [periplasm] + phosphate [periplasm] -> H+ [cytosol] + phosphate [cytosol]

320. PIt7ir, periplasmatic
   3 Sodium [periplasm] + phosphate [periplasm] -> 3 Sodium [cytosol] + phosphate [cytosol]

321. hydrogenphosphate diffusion extracellular to periplasm
   phosphate [extracellular space] <-> phosphate [periplasm]

322. (R)-Pantothenate diffusion extracellular to periplasm
   (R)-Pantothenate [extracellular space] <-> (R)-Pantothenate [periplasm]

323. Pantothenate sodium symporter, periplasmatic
   Sodium [periplasm] + (R)-Pantothenate [periplasm] -> Sodium [cytosol] + (R)-Pantothenate [cytosol]

324. Diphosphate export via proton symport, periplasmatic
   H+ [cytosol] + Diphosphate [cytosol] -> H+ [periplasm] + Diphosphate [periplasm]

325. Diphosphate diffusion extracellular to periplasm
   Diphosphate [extracellular space] <-> Diphosphate [periplasm]

326. Phenylpropanoate diffusion extracellular to periplasm
   Phenylpropanoate [extracellular space] <-> Phenylpropanoate [periplasm]

327. 3-phenylpropionate transport via proton symport, reversible, periplasmatic
   H+ [periplasm] + Phenylpropanoate [periplasm] <-> H+ [cytosol] + Phenylpropanoate [cytosol]

328. L-proline diffusion extracellular to periplasm
   L-proline [extracellular space] <-> L-proline [periplasm]

329. Transport of Proline via Pat4, periplasmatic
   L-proline [periplasm] <-> L-proline [cytosol]

330. L-proline transport via ABC system, periplasmatic
   ATP [cytosol] + H2O [cytosol] + L-proline [periplasm] -> ADP [cytosol] + H+ [cytosol] + phosphate [cytosol] + L-proline [cytosol]

331. L proline transport in via proton symport, periplasmatic
   H+ [periplasm] + L-proline [periplasm] -> H+ [cytosol] + L-proline [cytosol]

332. Na+/Proline-L Symporter, periplasmatic
   Sodium [periplasm] + L-proline [periplasm] -> Sodium [cytosol] + L-proline [cytosol]

333. Ubiquinone-8 diffusion extracellular to periplasm
   Ubiquinone-8 [extracellular space] <-> Ubiquinone-8 [periplasm]

334. Raffinose diffusion extracellular to periplasm
   Raffinose [extracellular space] <-> Raffinose [periplasm]

335. raffinose transport via ABC system (import), periplasmatic
   ATP [cytosol] + H2O [cytosol] + Raffinose [periplasm] -> ADP [cytosol] + H+ [cytosol] + phosphate [cytosol] + Raffinose [cytosol]

336. D-ribose diffusion extracellular to periplasm
   D-ribose [extracellular space] <-> D-ribose [periplasm]

337. D-ribose transport via ABC system, periplasmatic, EC 3.6.3.17
   ATP [cytosol] + H2O [cytosol] + D-ribose [periplasm] -> ADP [cytosol] + H+ [cytosol] + phosphate [cytosol] + D-ribose [cytosol]

338. D-ribose transport out via ABC system, periplasmatic
   ATP [cytosol] + H2O [cytosol] + D-ribose [cytosol] -> ADP [cytosol] + H+ [cytosol] + phosphate [cytosol] + D-ribose [periplasm]

339. L-Rhamnose diffusion extracellular to periplasm
   L-Rhamnose [extracellular space] <-> L-Rhamnose [periplasm]

340. L-rhamnose transport via proton symport, periplasmatic
   H+ [periplasm] + L-Rhamnose [periplasm] <-> H+ [cytosol] + L-Rhamnose [cytosol]

341. Salicin diffusion extracellular to periplasm
   Salicin [extracellular space] <-> Salicin [periplasm]

342. salicin transport via PEP:Pyr PTS, periplasmatic
   Phosphoenolpyruvate [cytosol] + Salicin [periplasm] -> Pyruvate [cytosol] + Salicin 6-phosphate [cytosol]

343. D-glucitol diffusion extracellular to periplasm
   D-glucitol [extracellular space] <-> D-glucitol [periplasm]

344. D sorbitol transport via PEPPyr PTS, periplasmatic
   Phosphoenolpyruvate [cytosol] + D-glucitol [periplasm] -> Pyruvate [cytosol] + D-Sorbitol 6-phosphate [cytosol]

345. D-serine diffusion extracellular to periplasm
   D-serine [extracellular space] <-> D-serine [periplasm]

346. d_Serine transport via proton symport, periplasmatic
   H+ [periplasm] + D-serine [periplasm] <-> H+ [cytosol] + D-serine [cytosol]

347. L-serine diffusion extracellular to periplasm
   L-serine [extracellular space] <-> L-serine [periplasm]

348. L-serine reversible transport via proton symport, periplasmatic
   H+ [periplasm] + L-serine [periplasm] <-> H+ [cytosol] + L-serine [cytosol]

349. Siroheme diffusion extracellular to periplasm
   Siroheme [extracellular space] <-> Siroheme [periplasm]

350. Siroheme transport via ABC system, periplasmatic
   ATP [cytosol] + H2O [cytosol] + Siroheme [periplasm] -> ADP [cytosol] + H+ [cytosol] + phosphate [cytosol] + Siroheme [cytosol]

351. sulfate diffusion extracellular to periplasm
   sulfate [extracellular space] <-> sulfate [periplasm]

352. sulfate transport in via proton symport, periplasmatic
   H+ [periplasm] + sulfate [periplasm] <-> H+ [cytosol] + sulfate [cytosol]

353. sulfate transport via ABC system, periplasmatic, EC 3.6.3.25
   ATP [cytosol] + H2O [cytosol] + sulfate [periplasm] -> ADP [cytosol] + H+ [cytosol] + phosphate [cytosol] + sulfate [cytosol]

354. Spermidine diffusion extracellular to periplasm
   Spermidine [extracellular space] <-> Spermidine [periplasm]

355. spermidine transport via ABC system, periplasmatic, EC 3.6.3.31
   ATP [cytosol] + H2O [cytosol] + Spermidine [periplasm] -> ADP [cytosol] + H+ [cytosol] + phosphate [cytosol] + Spermidine [cytosol]

356. Stachyose diffusion extracellular to periplasm
   Stachyose [extracellular space] <-> Stachyose [periplasm]

357. stachyose transport via ABC system (import), periplasmatic
   ATP [cytosol] + H2O [cytosol] + Stachyose [periplasm] -> ADP [cytosol] + H+ [cytosol] + phosphate [cytosol] + Stachyose [cytosol]

358. Sucrose diffusion extracellular to periplasm
   Sucrose [extracellular space] <-> Sucrose [periplasm]

359. sucrose transport via PEP:Pyr PTS, periplasmatic
   Phosphoenolpyruvate [cytosol] + Sucrose [periplasm] -> Pyruvate [cytosol] + Sucrose 6-phosphate [cytosol]

360. sulfoacetate diffusion extracellular to periplasm
   sulfoacetate [extracellular space] <-> sulfoacetate [periplasm]

361. sulfoacetate transport via ABC system, periplasmatic
   ATP [cytosol] + H2O [cytosol] + sulfoacetate [periplasm] -> ADP [cytosol] + H+ [cytosol] + phosphate [cytosol] + sulfoacetate [cytosol]

362. Taurine diffusion extracellular to periplasm
   Taurine [extracellular space] <-> Taurine [periplasm]

363. taurine transport via ABC system, periplasmatic, EC 3.6.3.36
   ATP [cytosol] + H2O [cytosol] + Taurine [periplasm] -> ADP [cytosol] + H+ [cytosol] + phosphate [cytosol] + Taurine [cytosol]

364. Thiamin diffusion extracellular to periplasm
   Thiamin [extracellular space] <-> Thiamin [periplasm]

365. thiamine transport via ABC system, periplasmatic
   ATP [cytosol] + H2O [cytosol] + Thiamin [periplasm] -> ADP [cytosol] + H+ [cytosol] + phosphate [cytosol] + Thiamin [cytosol]

366. Thiamine Transport in via Proton Antiport, periplasmatic
   H+ [cytosol] + Thiamin [periplasm] <-> H+ [periplasm] + Thiamin [cytosol]

367. L-threonine diffusion extracellular to periplasm
   L-threonine [extracellular space] <-> L-threonine [periplasm]

368. L-threonine reversible transport via proton symport, periplasmatic
   H+ [periplasm] + L-threonine [periplasm] <-> H+ [cytosol] + L-threonine [cytosol]

369. Thymidine diffusion extracellular to periplasm
   Thymidine [extracellular space] <-> Thymidine [periplasm]

370. Thymidine Transport in via Proton Symport Reversible, periplasmatic
   H+ [periplasm] + Thymidine [periplasm] <-> H+ [cytosol] + Thymidine [cytosol]

371. Trehalose diffusion extracellular to periplasm
   Trehalose [extracellular space] <-> Trehalose [periplasm]

372. trehalose transport via PEP:Pyr PTS, periplasmatic, EC 2.7.1.69
   Phosphoenolpyruvate [cytosol] + Trehalose [periplasm] -> Pyruvate [cytosol] + alpha,alpha-Trehalose 6-phosphate [cytosol]

373. L-tryptophan diffusion extracellular to periplasm
   L-tryptophan [extracellular space] <-> L-tryptophan [periplasm]

374. L-tryptophan reversible transport via proton symport, periplasmatic
   H+ [periplasm] + L-tryptophan [periplasm] <-> H+ [cytosol] + L-tryptophan [cytosol]

375. thiosulfate(2-) diffusion extracellular to periplasm
   thiosulfate(2-) [extracellular space] <-> thiosulfate(2-) [periplasm]

376. thiosulfate transport via ABC system, periplasmatic, EC 3.6.3.25
   ATP [cytosol] + H2O [cytosol] + thiosulfate(2-) [periplasm] -> ADP [cytosol] + H+ [cytosol] + phosphate [cytosol] + thiosulfate(2-) [cytosol]

377. tetradecanoate (n-C14:0) diffusion extracellular to periplasm
   tetradecanoate (n-C14:0) [extracellular space] <-> tetradecanoate (n-C14:0) [periplasm]

378. Tetradecanoate transport via proton symport, periplasmatic
   H+ [periplasm] + tetradecanoate (n-C14:0) [periplasm] -> H+ [cytosol] + tetradecanoate (n-C14:0) [cytosol]

379. L-tyrosine diffusion extracellular to periplasm
   L-tyrosine [extracellular space] <-> L-tyrosine [periplasm]

380. L-tyrosine reversible transport via proton symport, periplasmatic
   H+ [periplasm] + L-tyrosine [periplasm] <-> H+ [cytosol] + L-tyrosine [cytosol]

381. uracil diffusion extracellular to periplasm
   uracil [extracellular space] <-> uracil [periplasm]

382. uracil transport in via proton symport, periplasmatic
   H+ [periplasm] + uracil [periplasm] -> H+ [cytosol] + uracil [cytosol]

383. Uridine diffusion extracellular to periplasm
   Uridine [extracellular space] <-> Uridine [periplasm]

384. Uridine Transport in via Proton Symport Reversible, periplasmatic
   H+ [periplasm] + Uridine [periplasm] <-> H+ [cytosol] + Uridine [cytosol]

385. L-valine diffusion extracellular to periplasm
   L-valine [extracellular space] <-> L-valine [periplasm]

386. L-valine transport via ABC system, periplasmatic
   ATP [cytosol] + H2O [cytosol] + L-valine [periplasm] -> ADP [cytosol] + H+ [cytosol] + phosphate [cytosol] + L-valine [cytosol]

387. L-valine reversible transport via proton symport, periplasmatic
   H+ [periplasm] + L-valine [periplasm] <-> H+ [cytosol] + L-valine [cytosol]

388. Xanthine diffusion extracellular to periplasm
   Xanthine [extracellular space] <-> Xanthine [periplasm]

389. xanthine transport in via proton symport, periplasmatic
   H+ [periplasm] + Xanthine [periplasm] -> H+ [cytosol] + Xanthine [cytosol]

390. xanthosine diffusion extracellular to periplasm
   xanthosine [extracellular space] <-> xanthosine [periplasm]

391. Xanthosine transport via proton symport (periplasm), periplasmatic
   H+ [periplasm] + xanthosine [periplasm] <-> H+ [cytosol] + xanthosine [cytosol]

392. aldehydo-D-xylose diffusion extracellular to periplasm
   aldehydo-D-xylose [extracellular space] <-> aldehydo-D-xylose [periplasm]

393. D-xylose transport via ABC system, periplasmatic
   ATP [cytosol] + H2O [cytosol] + aldehydo-D-xylose [periplasm] -> ADP [cytosol] + H+ [cytosol] + phosphate [cytosol] + aldehydo-D-xylose [cytosol]

394. D-Xylose Reversible Transport, periplasmatic
   aldehydo-D-xylose [periplasm] <-> aldehydo-D-xylose [cytosol]

395. Zinc diffusion extracellular to periplasm
   Zinc [extracellular space] <-> Zinc [periplasm]

396. zinc transport via ABC system, periplasmatic, EC 3.6.3.5
   ATP [cytosol] + H2O [cytosol] + Zinc [periplasm] -> ADP [cytosol] + H+ [cytosol] + phosphate [cytosol] + Zinc [cytosol]

Subsystem: Transport, periplasmatic